L-histidine degradation into L-glutamate in Flagellimonas zhangzhouensis

Class: Amino-acid degradation. Proteins placed by automatic annotation (unreviewed entries).

Sub-pathway: N-formimidoyl-L-glutamate from L-histidine
Step 1 of 3: histidine ammonia-lyase (EC 4.3.1.3). Genes: SAMN04487892_2357 (A0A1H2WNM0)
  L-histidine = trans-urocanate + NH4(+) [RHEA:21232]
Step 2 of 3: urocanate hydratase (EC 4.2.1.49). Genes: SAMN04487892_2355 (A0A1H2WN97)
  4-imidazolone-5-propanoate = trans-urocanate + H2O [RHEA:13101]

Sub-pathway: L-glutamate from N-formimidoyl-L-glutamate (hydrolase route)
Step 1 of 1: formimidoylglutamase (EC 3.5.3.8). Genes: hutG (SAMN04487892_2354, A0A1H2WPS9)
  N-formimidoyl-L-glutamate + H2O = formamide + L-glutamate [RHEA:22492]
